One subsystem of EMBL GEMs Wohlfahrtiimonas larvae kbl006, a genome-scale metabolic model of Wohlfahrtiimonas larvae kbl006: 16 reactions and 13 genes.
The model file names no subsystems; reactions are grouped by the subsystem or pathway that their identifiers have in BiGG, VMH, KEGG or MetaCyc, so a group may be only a fragment of its pathway.

- H+ + 2 Pyruvate -> (S)-2-Acetolactate + CO2 in the cytosol. Acetolactate synthase (EC 2.2.1.6), encoded by WP_077925524.1 and WP_077925527.1.
- (R)-2,3-Dihydroxy-3-methylbutanoate + NADP+ <-> (S)-2-Acetolactate + H+ + NADPH in the cytosol. Ketol-acid reductoisomerase (2,3-dihydroxy-3-methylbutanoate) (EC 1.1.1.86), encoded by WP_077925525.1.
- (R)-2,3-Dihydroxy-3-methylbutanoate -> 3-Methyl-2-oxobutanoate + H2O in the cytosol. Dihydroxy-acid dehydratase (2,3-dihydroxy-3-methylbutanoate) (EC 4.2.1.9), encoded by WP_077924884.1.
- 3-Methyl-2-oxobutanoate + Acetyl-CoA + H2O -> 3-Carboxy-3-hydroxy-4-methylpentanoate + CoA + H+ in the cytosol. 2-isopropylmalate synthase (EC 2.3.3.13), encoded by WP_077925028.1.
- 2-Isopropylmaleate + H2O <-> 3-Carboxy-3-hydroxy-4-methylpentanoate in the cytosol. 2-isopropylmalate hydratase (EC 4.2.1.33), encoded by WP_077926186.1 and WP_077926187.1.
- 2-Oxoglutarate + L-Valine <-> 3-Methyl-2-oxobutanoate + L-Glutamate in the cytosol. Valine transaminase (EC 2.6.1.6), encoded by WP_077924916.1.
- 2-Oxoglutarate + L-Isoleucine <-> (S)-3-Methyl-2-oxopentanoate + L-Glutamate in the cytosol. Isoleucine transaminase (EC 2.6.1.42), encoded by WP_077924916.1.
- 2-Oxoglutarate + L-Leucine <-> 4-Methyl-2-oxopentanoate + L-Glutamate in the cytosol. Leucine transaminase (EC 2.6.1.67), encoded by WP_077924916.1.
- 4-Methyl-2-oxopentanoate + L-Glutamate -> 2-Oxoglutarate + L-Leucine in the cytosol. Leucine transaminase (irreversible) (EC 2.6.1.67), encoded by WP_077925750.1.
- 3-Carboxy-2-hydroxy-4-methylpentanoate + NAD+ -> 3-Carboxy-4-methyl-2-oxopentanoate + H+ + NADH in the cytosol. 3-isopropylmalate dehydrogenase (EC 1.1.1.85), encoded by WP_077926783.1.
- 3-Carboxy-4-methyl-2-oxopentanoate + H+ -> 4-Methyl-2-oxopentanoate + CO2 in the cytosol. 2-Oxo-4-methyl-3-carboxypentanoate decarboxylation (EC 1.1.1.85), spontaneous (no gene).
- 3-Carboxy-2-hydroxy-4-methylpentanoate <-> 2-Isopropylmaleate + H2O in the cytosol. 3-isopropylmalate dehydratase (EC 4.2.1.33), encoded by WP_077926186.1 and WP_077926187.1.
- L-Threonine -> 2-Oxobutanoate + Ammonium in the cytosol. L-threonine deaminase (EC 4.3.1.19), encoded by WP_077925338.1 or WP_077925939.1 or WP_077926646.1.
- 2-Oxobutanoate + H+ + Pyruvate -> (S)-2-Aceto-2-hydroxybutanoate + CO2 in the cytosol. 2-aceto-2-hydroxybutanoate synthase (EC 2.2.1.6), encoded by WP_077925524.1 and WP_077925527.1.
- (S)-2-Aceto-2-hydroxybutanoate + H+ + NADPH <-> (R)-2,3-Dihydroxy-3-methylpentanoate + NADP+ in the cytosol. Ketol-acid reductoisomerase (2-Acetolactate) (EC 1.1.1.86), encoded by WP_077925525.1.
- (R)-2,3-Dihydroxy-3-methylpentanoate -> (S)-3-Methyl-2-oxopentanoate + H2O in the cytosol. Dihydroxy-acid dehydratase (2,3-dihydroxy-3-methylpentanoate) (EC 4.2.1.9), encoded by WP_077924884.1.

Genes: WP_077925524.1, WP_077925527.1, WP_077924884.1, WP_077924916.1, WP_077926783.1, WP_077926186.1, WP_077926187.1, WP_077925028.1, WP_077925525.1, WP_077925750.1, WP_077925338.1, WP_077925939.1, WP_077926646.1

Subsystem: Valine, leucine, and isoleucine metabolism